1,6-anhydro-N-acetylmuramate degradation in Pseudomonas agarici

Class: Amino-sugar metabolism. Proteins placed by automatic annotation (unreviewed entries).

Member: anhydro-N-acetylmuramic acid kinase (EC 2.7.1.170). Genes: anmK (AWM79_00860, A0A0X8F6T4)
  1,6-anhydro-N-acetyl-beta-muramate + ATP + H2O = N-acetyl-D-muramate 6-phosphate + ADP + H(+) [RHEA:24952]
